Organism: Pollutimonas harenae. Proteins placed by automatic annotation (unreviewed entries).

Sub-pathway: glutaryl-CoA from L-lysine
Step 6 of 6: dihydrolipoyllysine-residue succinyltransferase (EC 2.3.1.61). Genes: odhB (H0A62_13160, A0A853H5W0)
  N(6)-[(R)-dihydrolipoyl]-L-lysyl-[protein] + succinyl-CoA = N(6)-[(R)-S(8)-succinyldihydrolipoyl]-L-lysyl-[protein] + CoA [RHEA:15213]

Pathway: L-lysine degradation via saccharopine pathway (amino-acid degradation) in Pollutimonas harenae.
